RNA processing > organelle machinery > RNA modification > C-to-U RNA editing > PPR-type RNA editing factor activities > RNA editing factor (MEF29)
Aegilops tauschii, MapMan bin assignment (PLAZA 5.0)

Identifier: 16.11.3.3.4.22
Parent bin: RNA processing > organelle machinery > RNA modification > C-to-U RNA editing > PPR-type RNA editing factor activities

Genes assigned to this bin (1):
- AET7Gv20380400
